Organism: Noviherbaspirillum cavernae. Proteins placed by automatic annotation (unreviewed entries).

Sub-pathway: UDP from UMP (UMPK route)
Step 1 of 1: UMP kinase (EC 2.7.4.22). Genes: pyrH (D3870_09420, A0A418X166)
  UMP + ATP = UDP + ADP [RHEA:24400]

Sub-pathway: CTP from UDP
Step 2 of 2: CTP synthase (glutamine hydrolyzing) (EC 6.3.4.2). Genes: pyrG (D3870_11005, A0A418X210)
  UTP + L-glutamine + ATP + H2O = CTP + L-glutamate + ADP + phosphate + 2 H(+) [RHEA:26426]
  UTP + NH4(+) + ATP = CTP + ADP + phosphate + 2 H(+) [RHEA:16597]
  L-glutamine + H2O = L-glutamate + NH4(+) [RHEA:15889]

Pathway: CTP biosynthesis via de novo pathway (pyrimidine metabolism) in Noviherbaspirillum cavernae.
